Organism: Marivivens LCG002, genome GCF_030264275.1 (Alphaproteobacteria); 1 of 3 orthologous groups of one pathway present.

- ThrC, Threonine synthase (COG0498; EC 4.2.3.1): QQG91_RS11580 (WP_285770381.1, 462 aa)
Not found in this genome: ThrB (COG0083), SrkA (COG2334)

Pathway or system: Threonine biosynthesis.
